Complex: Predicted complex CD19-MINDY3
Organism: Homo sapiens
Complex Portal accession: CPX-14207

Components:
1. CD19 (B-lymphocyte antigen CD19, UniProt P15391)
2. MINDY3 (Ubiquitin carboxyl-terminal hydrolase MINDY-3, UniProt Q9H8M7)

hu.MAP: huMAP3_14911.1
Evidence: machine learning method evidence used in automatic assertion (ECO:0008004)